Protein modification > phosphorylation > TKL protein kinase superfamily > RLCK-IX receptor-like protein kinase families > receptor-like protein kinase (RLCK-IXb)
Trifolium pratense, MapMan bin assignment (PLAZA 5.0)

Identifier: 18.4.1.39.2
Parent bin: Protein modification > phosphorylation > TKL protein kinase superfamily > RLCK-IX receptor-like protein kinase families

Genes assigned to this bin (19):
- TPR.G34296
- TPR.G38934
- TPR.G9784
- TPR.G12086
- TPR.G27014
- TPR.G21338
- TPR.G12427
- TPR.G37712
- TPR.G12258
- TPR.G29834
- TPR.G10317
- TPR.G12469
- TPR.G3537
- TPR.G25488
- TPR.G21352
- TPR.G21345
- TPR.G12146
- TPR.G6529
- TPR.G31776
